Pathway: Bacterial secretion system - Asticcacaulis excentricus
KEGG pathway aex03070
Organism: Asticcacaulis excentricus (Prokaryotes > Bacteria > Alphaproteobacteria > Asticcacaulis)
Projected from a reference pathway through KEGG orthologs, so not all of it need apply to this organism.
Class: Environmental Information Processing > Membrane transport

Genes
  Astex_3138: type I secretion outer membrane protein, TolC family [K12340]
  Astex_3724: type II and III secretion system protein [K02453]
  Astex_3719: Type II secretion system F domain protein [K02455]
  Astex_3722: general secretion pathway protein G [K02456]
  Astex_3720: type II secretion system protein E [K02454; EC 7.4.2.8]
  Astex_1240: protein-export membrane protein SecD [K12257]
  Astex_2743: preprotein translocase, SecE subunit [K03073]
  Astex_2896: preprotein translocase, SecG subunit [K03075]
  Astex_0965: preprotein translocase, SecY subunit [K03076]
  Astex_1239: preprotein translocase, YajC subunit [K03210]
  Astex_1828: membrane protein insertase, YidC/Oxa1 family [K03217]
  Astex_3258: preprotein translocase, SecA subunit [K03070; EC 7.4.2.8]
  Astex_0269: signal recognition particle-docking protein FtsY [K03110]
  Astex_0153: protein-export protein SecB [K03071]
  Astex_0200: signal recognition particle protein [K03106; EC 3.6.5.4]
  Astex_1352: twin-arginine translocation protein, TatA/E family subunit [K03116]
  Astex_1351: twin-arginine translocation protein, TatB subunit [K03117]
  Astex_1350: Sec-independent protein translocase, TatC subunit [K03118]
  Astex_1335: Conjugal transfer protein TrbC [K03197]
  Astex_2244: Conjugal transfer protein TrbC [K03197]
  Astex_1334: type IV secretory pathway VirB3 family protein [K03198]
  Astex_2243: type IV secretory pathway VirB3 family protein [K03198]
  Astex_2240: type IV secretion system family protein [K03200]
  Astex_1331: Conjugal transfer protein TrbG/VirB9/CagX [K03204]
  Astex_2238: Conjugal transfer protein TrbG/VirB9/CagX [K03204]
  Astex_1332: TrbL/VirB6 plasmid conjugal transfer protein [K03201]
  Astex_2241: TrbL/VirB6 plasmid conjugal transfer protein [K03201]
  Astex_2239: putative type IV secretion system protein VirB8/TraJ [K03203]
  Astex_1330: conjugation TrbI family protein [K03195]
  Astex_2237: conjugation TrbI family protein [K03195]
  Astex_1333: type IV secretion/conjugal transfer ATPase, VirB4 family [K03199; EC 7.4.2.8]
  Astex_2242: type IV secretion/conjugal transfer ATPase, VirB4 family [K03199; EC 7.4.2.8]
  Astex_1329: P-type DNA transfer ATPase VirB11 [K03196; EC 7.4.2.8]
  Astex_2236: P-type DNA transfer ATPase VirB11 [K03196; EC 7.4.2.8]
  Astex_2235: TRAG family protein [K03205; EC 7.4.2.8]
